# Metabolism of xenobiotics by cytochrome P450 - Podarcis raffonei (Aeolian wall lizard)
KEGG pathway praf00980
Organism: Podarcis raffonei (Aeolian wall lizard) (Eukaryotes > Animals > Reptiles > Squamata)
The steps and any description are KEGG's general ones. This genome's genes are matched to them by orthology.
Class: Metabolism > Xenobiotics biodegradation and metabolism

## Reactions
(1R,2S)-Naphthalene 1,2-oxide => (1R)-Hydroxy-(2R)-glutathionyl-1,2-dihydronaphthalene. (1R,2S)-Naphthalene 1,2-oxide + Glutathione <=> (1R)-Hydroxy-(2R)-glutathionyl-1,2-dihydronaphthalene (R07002, EC 2.5.1.18). Catalysed by glutathione S-transferase: 128403774, 128403775, 128403872, 128405232, 128410093, 128410094, 128410098, 128410100, 128410101, 128410103, 128410194, 128410195, 128410196, 128410197, GSTO1 (128414257), MGST3 (128415305), 128415945, MGST1 (128422179); glutathione S-transferase kappa 1: GSTK1 (128405167); glutathione S-transferase P: GSTP1 (128418208).
(1R,2S)-Naphthalene 1,2-oxide => 1,2-Dihydronaphthalene-1,2-diol. (1R,2S)-Naphthalene 1,2-oxide + H2O <=> 1,2-Dihydronaphthalene-1,2-diol (R07013, EC 3.3.2.9). Catalysed by microsomal epoxide hydrolase: 128410969, EPHX1 (128411072).
(1S,2R)-Naphthalene 1,2-oxide => (1R)-Glutathionyl-(2R)-hydroxy-1,2-dihydronaphthalene. (1S,2R)-Naphthalene 1,2-oxide + Glutathione <=> (1R)-Glutathionyl-(2R)-hydroxy-1,2-dihydronaphthalene (R07003, EC 2.5.1.18). Catalysed by glutathione S-transferase: 128403774, 128403775, 128403872, 128405232, 128410093, 128410094, 128410098, 128410100, 128410101, 128410103, 128410194, 128410195, 128410196, 128410197, GSTO1, MGST3, 128415945, MGST1; glutathione S-transferase kappa 1: GSTK1; glutathione S-transferase P: GSTP1.
(1S,2R)-Naphthalene 1,2-oxide => (1S)-Hydroxy-(2S)-glutathionyl-1,2-dihydronaphthalene. (1S,2R)-Naphthalene 1,2-oxide + Glutathione <=> (1S)-Hydroxy-(2S)-glutathionyl-1,2-dihydronaphthalene (R07004, EC 2.5.1.18). Catalysed by glutathione S-transferase: 128403774, 128403775, 128403872, 128405232, 128410093, 128410094, 128410098, 128410100, 128410101, 128410103, 128410194, 128410195, 128410196, 128410197, GSTO1, MGST3, 128415945, MGST1; glutathione S-transferase kappa 1: GSTK1; glutathione S-transferase P: GSTP1.
(1S,2R)-Naphthalene 1,2-oxide => 1,2-Dihydronaphthalene-1,2-diol. (1S,2R)-Naphthalene 1,2-oxide + H2O <=> 1,2-Dihydronaphthalene-1,2-diol (R07014, EC 3.3.2.9). Catalysed by microsomal epoxide hydrolase: 128410969, EPHX1.
1-Nitronaphthalene-7,8-oxide => 1-Nitro-7-hydroxy-8-glutathionyl-7,8-dihydronaphthalene. 1-Nitronaphthalene-7,8-oxide + Glutathione <=> 1-Nitro-7-hydroxy-8-glutathionyl-7,8-dihydronaphthalene (R07023, EC 2.5.1.18). Catalysed by glutathione S-transferase: 128403774, 128403775, 128403872, 128405232, 128410093, 128410094, 128410098, 128410100, 128410101, 128410103, 128410194, 128410195, 128410196, 128410197, GSTO1, MGST3, 128415945, MGST1; glutathione S-transferase kappa 1: GSTK1; glutathione S-transferase P: GSTP1.
1-Nitronaphthalene-7,8-oxide => 1-Nitro-7-glutathionyl-8-hydroxy-7,8-dihydronaphthalene. 1-Nitronaphthalene-7,8-oxide + Glutathione <=> 1-Nitro-7-glutathionyl-8-hydroxy-7,8-dihydronaphthalene (R07024, EC 2.5.1.18). Catalysed by glutathione S-transferase: 128403774, 128403775, 128403872, 128405232, 128410093, 128410094, 128410098, 128410100, 128410101, 128410103, 128410194, 128410195, 128410196, 128410197, GSTO1, MGST3, 128415945, MGST1; glutathione S-transferase kappa 1: GSTK1; glutathione S-transferase P: GSTP1.
1-Nitronaphthalene-5,6-oxide => 1-Nitro-5-hydroxy-6-glutathionyl-5,6-dihydronaphthalene. 1-Nitronaphthalene-5,6-oxide + Glutathione <=> 1-Nitro-5-hydroxy-6-glutathionyl-5,6-dihydronaphthalene (R07025, EC 2.5.1.18). Catalysed by glutathione S-transferase: 128403774, 128403775, 128403872, 128405232, 128410093, 128410094, 128410098, 128410100, 128410101, 128410103, 128410194, 128410195, 128410196, 128410197, GSTO1, MGST3, 128415945, MGST1; glutathione S-transferase kappa 1: GSTK1; glutathione S-transferase P: GSTP1.
1-Nitronaphthalene-5,6-oxide => 1-Nitro-5-glutathionyl-6-hydroxy-5,6-dihydronaphthalene. 1-Nitronaphthalene-5,6-oxide + Glutathione <=> 1-Nitro-5-glutathionyl-6-hydroxy-5,6-dihydronaphthalene (R07026, EC 2.5.1.18). Catalysed by glutathione S-transferase: 128403774, 128403775, 128403872, 128405232, 128410093, 128410094, 128410098, 128410100, 128410101, 128410103, 128410194, 128410195, 128410196, 128410197, GSTO1, MGST3, 128415945, MGST1; glutathione S-transferase kappa 1: GSTK1; glutathione S-transferase P: GSTP1.
1-Nitronaphthalene-5,6-oxide => 1-Nitro-5,6-dihydroxy-dihydronaphthalene. 1-Nitronaphthalene-5,6-oxide + H2O <=> 1-Nitro-5,6-dihydroxy-dihydronaphthalene (R07027, EC 3.3.2.9). Catalysed by microsomal epoxide hydrolase: 128410969, EPHX1.
Bromobenzene-3,4-oxide => 3,4-Dihydro-3-hydroxy-4-S-glutathionyl bromobenzene. Bromobenzene-3,4-oxide + Glutathione <=> 3,4-Dihydro-3-hydroxy-4-S-glutathionyl bromobenzene (R07069, EC 2.5.1.18). Catalysed by glutathione S-transferase: 128403774, 128403775, 128403872, 128405232, 128410093, 128410094, 128410098, 128410100, 128410101, 128410103, 128410194, 128410195, 128410196, 128410197, GSTO1, MGST3, 128415945, MGST1; glutathione S-transferase kappa 1: GSTK1; glutathione S-transferase P: GSTP1.
Bromobenzene-3,4-oxide => Bromobenzene-3,4-dihydrodiol. Bromobenzene-3,4-oxide + H2O <=> Bromobenzene-3,4-dihydrodiol (R07071, EC 3.3.2.9). Catalysed by microsomal epoxide hydrolase: 128410969, EPHX1.
Bromobenzene-2,3-oxide => 2,3-Dihydro-2-S-glutathionyl-3-hydroxy bromobenzene. Bromobenzene-2,3-oxide + Glutathione <=> 2,3-Dihydro-2-S-glutathionyl-3-hydroxy bromobenzene (R07070, EC 2.5.1.18). Catalysed by glutathione S-transferase: 128403774, 128403775, 128403872, 128405232, 128410093, 128410094, 128410098, 128410100, 128410101, 128410103, 128410194, 128410195, 128410196, 128410197, GSTO1, MGST3, 128415945, MGST1; glutathione S-transferase kappa 1: GSTK1; glutathione S-transferase P: GSTP1.
Bromobenzene-2,3-oxide => Bromobenzene-2,3-dihydrodiol. Bromobenzene-2,3-oxide + H2O <=> Bromobenzene-2,3-dihydrodiol (R07072, EC 3.3.2.9). Catalysed by microsomal epoxide hydrolase: 128410969, EPHX1.
Benzo[a]pyrene => Benzo[a]pyrene-4,5-oxide + Benzo[a]pyrene-9,10-oxide + Benzo[a]pyrene-7,8-oxide. Benzo[a]pyrene + NADPH + Oxygen + H+ <=> Benzo[a]pyrene-9,10-oxide + NADP+ + H2O (R07079, EC 1.14.14.1). Catalysed by cytochrome P450 family 1 subfamily B1: 128410934.
Benzo[a]pyrene-7,8-oxide => Benzo[a]pyrene-7,8-dihydrodiol. Benzo[a]pyrene-7,8-oxide + H2O <=> Benzo[a]pyrene-7,8-dihydrodiol (R07082, EC 3.3.2.9). Catalysed by microsomal epoxide hydrolase: 128410969, EPHX1.
Benzo[a]pyrene-7,8-dihydrodiol => 7,8-Dihydro-7-hydroxy-8-S-glutathionyl-benzo[a]pyrene. Benzo[a]pyrene-7,8-dihydrodiol + Glutathione <=> 7,8-Dihydro-7-hydroxy-8-S-glutathionyl-benzo[a]pyrene + H2O (R07084, EC 2.5.1.18). Catalysed by glutathione S-transferase: 128403774, 128403775, 128403872, 128405232, 128410093, 128410094, 128410098, 128410100, 128410101, 128410103, 128410194, 128410195, 128410196, 128410197, GSTO1, MGST3, 128415945, MGST1; glutathione S-transferase kappa 1: GSTK1; glutathione S-transferase P: GSTP1.
Benzo[a]pyrene-7,8-dihydrodiol => Benzo[a]pyrene-7,8-dihydrodiol-9,10-oxide. Benzo[a]pyrene-7,8-dihydrodiol + NADPH + Oxygen + H+ <=> Benzo[a]pyrene-7,8-dihydrodiol-9,10-oxide + NADP+ + H2O (R07085, EC 1.14.14.1). Catalysed by cytochrome P450 family 1 subfamily B1: 128410934.
9-Hydroxybenzo[a]pyrene => 9-Hydroxybenzo[a]pyrene-4,5-oxide. 9-Hydroxybenzo[a]pyrene + NADPH + Oxygen + H+ <=> 9-Hydroxybenzo[a]pyrene-4,5-oxide + NADP+ + H2O (R07087, EC 1.14.14.1). Catalysed by cytochrome P450 family 1 subfamily B1: 128410934.
Benzo[a]pyrene-4,5-oxide => 4,5-Dihydro-4-hydroxy-5-S-glutathionyl-benzo[a]pyrene. Benzo[a]pyrene-4,5-oxide + Glutathione <=> 4,5-Dihydro-4-hydroxy-5-S-glutathionyl-benzo[a]pyrene (R07083, EC 2.5.1.18). Catalysed by glutathione S-transferase: 128403774, 128403775, 128403872, 128405232, 128410093, 128410094, 128410098, 128410100, 128410101, 128410103, 128410194, 128410195, 128410196, 128410197, GSTO1, MGST3, 128415945, MGST1; glutathione S-transferase kappa 1: GSTK1; glutathione S-transferase P: GSTP1.
Benzo[a]pyrene => Benzo[a]pyrene-4,5-oxide + Benzo[a]pyrene-9,10-oxide + Benzo[a]pyrene-7,8-oxide. Benzo[a]pyrene + NADPH + Oxygen + H+ <=> Benzo[a]pyrene-7,8-oxide + NADP+ + H2O (R07080, EC 1.14.14.1). Catalysed by cytochrome P450 family 1 subfamily B1: 128410934.
Benzo[a]pyrene => Benzo[a]pyrene-4,5-oxide + Benzo[a]pyrene-9,10-oxide + Benzo[a]pyrene-7,8-oxide. Benzo[a]pyrene + NADPH + Oxygen + H+ <=> Benzo[a]pyrene-4,5-oxide + NADP+ + H2O (R07081, EC 1.14.14.1). Catalysed by cytochrome P450 family 1 subfamily B1: 128410934.
2,2-Dichloroacetaldehyde => S-(2,2-Dichloro-1-hydroxy)ethyl glutathione. 2,2-Dichloroacetaldehyde + Glutathione <=> S-(2,2-Dichloro-1-hydroxy)ethyl glutathione (R07091, EC 2.5.1.18). Catalysed by glutathione S-transferase: 128403774, 128403775, 128403872, 128405232, 128410093, 128410094, 128410098, 128410100, 128410101, 128410103, 128410194, 128410195, 128410196, 128410197, GSTO1, MGST3, 128415945, MGST1; glutathione S-transferase kappa 1: GSTK1; glutathione S-transferase P: GSTP1.
1,1-Dichloroethylene epoxide => 2-(S-Glutathionyl)acetyl chloride. 1,1-Dichloroethylene epoxide + Glutathione <=> 2-(S-Glutathionyl)acetyl chloride + Hydrochloric acid (R07092, EC 2.5.1.18). Catalysed by glutathione S-transferase: 128403774, 128403775, 128403872, 128405232, 128410093, 128410094, 128410098, 128410100, 128410101, 128410103, 128410194, 128410195, 128410196, 128410197, GSTO1, MGST3, 128415945, MGST1; glutathione S-transferase kappa 1: GSTK1; glutathione S-transferase P: GSTP1.
2-(S-Glutathionyl)acetyl chloride => 2-(S-Glutathionyl)acetyl glutathione. 2-(S-Glutathionyl)acetyl chloride + Glutathione <=> 2-(S-Glutathionyl)acetyl glutathione + Hydrochloric acid (R07094, EC 2.5.1.18). Catalysed by glutathione S-transferase: 128403774, 128403775, 128403872, 128405232, 128410093, 128410094, 128410098, 128410100, 128410101, 128410103, 128410194, 128410195, 128410196, 128410197, GSTO1, MGST3, 128415945, MGST1; glutathione S-transferase kappa 1: GSTK1; glutathione S-transferase P: GSTP1.
Chloroacetyl chloride => S-(2-Chloroacetyl)glutathione. Chloroacetyl chloride + Glutathione <=> S-(2-Chloroacetyl)glutathione + Hydrochloric acid (R07093, EC 2.5.1.18). Catalysed by glutathione S-transferase: 128403774, 128403775, 128403872, 128405232, 128410093, 128410094, 128410098, 128410100, 128410101, 128410103, 128410194, 128410195, 128410196, 128410197, GSTO1, MGST3, 128415945, MGST1; glutathione S-transferase kappa 1: GSTK1; glutathione S-transferase P: GSTP1.
Chloral hydrate => Trichloroacetate. Chloral hydrate + NAD+ <=> Trichloroacetate + NADH + H+ (R07104, EC 1.2.1.5). Catalysed by aldehyde dehydrogenase (NAD(P)+): 128419428.
Chloral hydrate => Trichloroethanol. Chloral hydrate + NADH + H+ <=> Trichloroethanol + NAD+ + H2O (R07105, EC 1.1.1.1). Catalysed by S-(hydroxymethyl)glutathione dehydrogenase / alcohol dehydrogenase: 128421339; alcohol dehydrogenase 1/7: 128421329, 128421331, 128421332, 128421333, 128421334, 128421335; alcohol dehydrogenase 4: 128421340.
Trichloroethanol <=> Trichloroethanol glucuronide. Trichloroethanol + UDP-glucuronate <=> Trichloroethanol glucuronide + UDP (R07106, EC 2.4.1.17). Catalysed by glucuronosyltransferase: 128399523, 128400798, 128400799, 128400800, 128401060, 128401106.
Trichloroethene => S-(1,2-Dichlorovinyl)glutathione. Trichloroethene + Glutathione <=> S-(1,2-Dichlorovinyl)glutathione + Hydrochloric acid (R07100, EC 2.5.1.18). Catalysed by glutathione S-transferase: 128403774, 128403775, 128403872, 128405232, 128410093, 128410094, 128410098, 128410100, 128410101, 128410103, 128410194, 128410195, 128410196, 128410197, GSTO1, MGST3, 128415945, MGST1; glutathione S-transferase kappa 1: GSTK1; glutathione S-transferase P: GSTP1.
2-Bromoacetaldehyde => S-(Formylmethyl)glutathione. 2-Bromoacetaldehyde + Glutathione <=> S-(Formylmethyl)glutathione + Hydrobromic acid (R07116, EC 2.5.1.18). Catalysed by glutathione S-transferase: 128403774, 128403775, 128403872, 128405232, 128410093, 128410094, 128410098, 128410100, 128410101, 128410103, 128410194, 128410195, 128410196, 128410197, GSTO1, MGST3, 128415945, MGST1; glutathione S-transferase kappa 1: GSTK1; glutathione S-transferase P: GSTP1.
1,2-Dibromoethane => Glutathione episulfonium ion. 1,2-Dibromoethane + Glutathione + H+ <=> Glutathione episulfonium ion + 2 Hydrobromic acid (R07113, EC 2.5.1.18). Catalysed by glutathione S-transferase: 128403774, 128403775, 128403872, 128405232, 128410093, 128410094, 128410098, 128410100, 128410101, 128410103, 128410194, 128410195, 128410196, 128410197, GSTO1, MGST3, 128415945, MGST1; glutathione S-transferase kappa 1: GSTK1; glutathione S-transferase P: GSTP1.
Aflatoxin B1-exo-8,9-epoxide => Aflatoxin B1exo-8,9-epoxide-GSH. Aflatoxin B1-exo-8,9-epoxide + Glutathione <=> Aflatoxin B1exo-8,9-epoxide-GSH (R09409, EC 2.5.1.18). Catalysed by glutathione S-transferase: 128403774, 128403775, 128403872, 128405232, 128410093, 128410094, 128410098, 128410100, 128410101, 128410103, 128410194, 128410195, 128410196, 128410197, GSTO1, MGST3, 128415945, MGST1; glutathione S-transferase kappa 1: GSTK1; glutathione S-transferase P: GSTP1.
Aflatoxin B1-exo-8,9-epoxide => Aflatoxin B1 diol. Aflatoxin B1-exo-8,9-epoxide + H2O <=> Aflatoxin B1 diol (R09410, EC 3.3.2.9). Catalysed by microsomal epoxide hydrolase: 128410969, EPHX1.
Aflatoxin B1 dialdehyde <=> 1,2,3,4-Tetrahydro-alpha,7-dihydroxy-beta-(hydroxymethyl)-9-methoxy-3,4-dioxocyclopenta[c][1]benzopyran-6-propanal (R09412). Catalysed by aflatoxin B1 aldehyde reductase: AKR7A2 (128420335).
1,2,3,4-Tetrahydro-alpha,7-dihydroxy-beta-(hydroxymethyl)-9-methoxy-3,4-dioxocyclopenta[c][1]benzopyran-6-propanal <=> 6-[2,3-Dihydroxy-1-(hydroxymethyl)propyl]-1,2-dihydro-7-hydroxy-9-methoxy-cyclopenta[c][1]benzopyran-3,4-dione (R09414). Catalysed by aflatoxin B1 aldehyde reductase: AKR7A2.
Aflatoxin B1 dialdehyde <=> alpha-(1,2-Dihydroxyethyl)-1,2,3,4-tetrahydro-7-hydroxy-9-methoxy-3,4-dioxocyclopenta[c][1]benzopyran-6-acetaldehyde (R09413). Catalysed by aflatoxin B1 aldehyde reductase: AKR7A2.
alpha-(1,2-Dihydroxyethyl)-1,2,3,4-tetrahydro-7-hydroxy-9-methoxy-3,4-dioxocyclopenta[c][1]benzopyran-6-acetaldehyde <=> 6-[2,3-Dihydroxy-1-(hydroxymethyl)propyl]-1,2-dihydro-7-hydroxy-9-methoxy-cyclopenta[c][1]benzopyran-3,4-dione (R09415). Catalysed by aflatoxin B1 aldehyde reductase: AKR7A2.
7,12-Dimethylbenz[a]anthracene => 1a,11b-Dihydro-4,9-dimethylbenz[a]anthra[3,4-b]oxirene. 7,12-Dimethylbenz[a]anthracene + Oxygen + NADPH + H+ <=> 1a,11b-Dihydro-4,9-dimethylbenz[a]anthra[3,4-b]oxirene + H2O + NADP+ (R09416, EC 1.14.14.1). Catalysed by cytochrome P450 family 1 subfamily B1: 128410934.
1a,11b-Dihydro-4,9-dimethylbenz[a]anthra[3,4-b]oxirene => trans-3,4-Dihydro-3,4-dihydroxy-7,12-dimethylbenz[a]anthracene. 1a,11b-Dihydro-4,9-dimethylbenz[a]anthra[3,4-b]oxirene + H2O <=> trans-3,4-Dihydro-3,4-dihydroxy-7,12-dimethylbenz[a]anthracene (R09417, EC 3.3.2.9). Catalysed by microsomal epoxide hydrolase: 128410969, EPHX1.
trans-3,4-Dihydro-3,4-dihydroxy-7,12-dimethylbenz[a]anthracene => (1aalpha,2beta,3alpha,11calpha)-1a,2,3,11c-Tetrahydro-6,11-dimethylbenzo[6,7]phenanthro[3,4-b]oxirene-2,3-diol. trans-3,4-Dihydro-3,4-dihydroxy-7,12-dimethylbenz[a]anthracene + Oxygen + NADPH + H+ <=> (1aalpha,2beta,3alpha,11calpha)-1a,2,3,11c-Tetrahydro-6,11-dimethylbenzo[6,7]phenanthro[3,4-b]oxirene-2,3-diol + H2O + NADP+ (R09418, EC 1.14.14.1). Catalysed by cytochrome P450 family 1 subfamily B1: 128410934.
4-(N-Nitrosomethylamino)-1-(3-pyridyl)-1-butanone => 4-(Methylnitrosamino)-1-(3-pyridyl)-1-butanol. 4-(N-Nitrosomethylamino)-1-(3-pyridyl)-1-butanone + NADPH + H+ <=> 4-(Methylnitrosamino)-1-(3-pyridyl)-1-butanol + NADP+ (R09420, EC 1.1.1.146, 1.1.1.184). Catalysed by carbonyl reductase 1: 128413007, 128413008; corticosteroid 11-beta-dehydrogenase isozyme 1: 128403343, 128403344, HSD11B1 (128416159).
Links 4-(Methylnitrosamino)-1-(3-pyridyl)-1-butanol and 4-(Methylnitrosamino)-1-(3-pyridyl)-1-butanol glucuronide. 4-(Methylnitrosamino)-1-(3-pyridyl)-1-butanol + UDP-glucuronate <=> 4-(Methylnitrosamino)-1-(3-pyridyl)-1-butanol glucuronide + UDP (R09426, EC 2.4.1.17). Catalysed by glucuronosyltransferase: 128399523, 128400798, 128400799, 128400800, 128401060, 128401106.
Links 4-(Methylnitrosamino)-1-(3-pyridyl)-1-butanol and NNAL-N-glucuronide. 4-(Methylnitrosamino)-1-(3-pyridyl)-1-butanol + UDP-glucuronate <=> NNAL-N-glucuronide + UDP (R09427, EC 2.4.1.17). Catalysed by glucuronosyltransferase: 128399523, 128400798, 128400799, 128400800, 128401060, 128401106.
7,12-Dimethylbenz[a]anthracene => 7,12-Dimethylbenz[a]anthracene 5,6-oxide. 7,12-Dimethylbenz[a]anthracene + Oxygen + NADPH + H+ <=> 7,12-Dimethylbenz[a]anthracene 5,6-oxide + H2O + NADP+ (R09442, EC 1.14.14.1). Catalysed by cytochrome P450 family 1 subfamily B1: 128410934.
7,12-Dimethylbenz[a]anthracene 5,6-oxide => trans-5,6-Dihydro-5,6-dihydroxy-7,12-dimethylbenz[a]anthracene. 7,12-Dimethylbenz[a]anthracene 5,6-oxide + H2O <=> trans-5,6-Dihydro-5,6-dihydroxy-7,12-dimethylbenz[a]anthracene (R09443, EC 3.3.2.9). Catalysed by microsomal epoxide hydrolase: 128410969, EPHX1.
